A KEGG organism pathway
Organism: Hydra vulgaris (swiftwater hydra) (Eukaryotes > Animals > other Eumetazoa > Cnidarians)
The steps and any description are KEGG's general ones. This genome's genes are matched to them by orthology.

## Reaction sequence 1
1) [Protein]-L-serine => (Xyl)1 (Ser)1. UDP-D-xylose + [Protein]-L-serine <=> UDP + G00154 (R05925, EC 2.4.2.26). Catalysed by protein xylosyltransferase: LOC100202092 (100202092).
2) (Xyl)1 (Ser)1 => (Gal)1 (Xyl)1 (Ser)1. UDP-D-galactose + G00154 <=> UDP + G00155 (R05926, EC 2.4.1.133). Catalysed by xylosylprotein 4-beta-galactosyltransferase: LOC100206713 (100206713).
3) (Gal)1 (Xyl)1 (Ser)1 => (Gal)2 (Xyl)1 (Ser)1. UDP-D-galactose + G00155 <=> UDP + G00156 (R05927, EC 2.4.1.134). Catalysed by galactosylxylosylprotein 3-beta-galactosyltransferase: LOC100208936 (100208936).
4) (Gal)2 (Xyl)1 (Ser)1 => (Gal)2 (GlcA)1 (Xyl)1 (Ser)1. UDP-D-glucuronate + G00156 <=> UDP + G00157 (R05928, EC 2.4.1.135). Catalysed by galactosylgalactosylxylosylprotein 3-beta-glucuronosyltransferase 3: LOC100200928 (100200928).

## Reaction sequence 2
1) (Gal)2 (GlcA)1 (Xyl)1 (Ser)1 => (Gal)2 (GalNAc)1 (GlcA)1 (Xyl)1 (Ser)1. UDP-N-acetyl-D-galactosamine + G00157 <=> UDP + G00158 (R05929, EC 2.4.1.174). Catalysed by chondroitin sulfate N-acetylgalactosaminyltransferase 1/2: LOC100201765 (100201765), LOC100209345 (100209345).
2) (Gal)2 (GalNAc)1 (GlcA)1 (Xyl)1 (Ser)1 => (Gal)2 (GalNAc)1 (GlcA)2 (Xyl)1 (Ser)1. UDP-D-glucuronate + G00158 <=> UDP + G00159 (R05931, EC 2.4.1.226). Catalysed by chondroitin polymerizing factor 2: LOC100203958 (100203958); chondroitin sulfate synthase: LOC100199409 (100199409), LOC100207869 (100207869).
3) (Gal)2 (GalNAc)1 (GlcA)2 (Xyl)1 (Ser)1 => (Gal)2 (GalNAc)2 (GlcA)2 (Xyl)1 (Ser)1. UDP-N-acetyl-D-galactosamine + G00159 <=> UDP + G00160 (R05932, EC 2.4.1.175). Catalysed by chondroitin sulfate synthase: LOC100199409, LOC100207869.

## Other genes on the map
- LOC100204866 (100204866): carbohydrate sulfotransferase 11 isoform X1 [K01017; EC 2.8.2.5]
- LOC100207670 (100207670): carbohydrate sulfotransferase 11 [K01017; EC 2.8.2.5]
- LOC101239409 (101239409): carbohydrate sulfotransferase 11 isoform X1 [K01017; EC 2.8.2.5]
- LOC101240611 (101240611): carbohydrate sulfotransferase 11 isoform X1 [K01017; EC 2.8.2.5]
- LOC105843663 (105843663): carbohydrate sulfotransferase 11 isoform X1 [K01017; EC 2.8.2.5]

The pathway described above: Glycosaminoglycan biosynthesis - chondroitin sulfate / dermatan sulfate - Hydra vulgaris (swiftwater hydra)
KEGG pathway hmg00532
Class: Metabolism > Glycan biosynthesis and metabolism

Glycosaminoglycans (GAGs) are linear polysaccharide chains consisting of repeating disaccharide units and form proteglycans by covalently attaching to their core proteins. Chondroitin sulfate (CS) is a glycosaminoglycan with the disaccharide unit of beta-D-galactosamine (GalNAc) and beta-D-glucuronic acid (GlcA), and often modified with ester-linked sulfate at certain positions. Dermatan sulfate (DS) is a modified form of CS, in which a portion of D-glucuronate residues is epimerized to L-iduronates (IdoA). CS and DS are linked to serine residues in core proteins via a linkage tetrasaccharide formed by the transfer of xylose and three more residues. The assembly process of CS is initiated by transferring GalNAc residue to the linkage tetrasaccharide. The polymerization is catalyzed by bifunctional enzymes (chondroitin synthases) possessing both beta 1,3 glucuronosyltransferase and beta 1,4 N-acetylgalactosaminyltransferase activities. Chondroitin polymerization also requires the action of the chondroitin polymerizing factor. There are various O-sulfation patterns in CS and DS, where 4-O sulfation and 6-O sulfation of GalNAc and 2-O-sulfation of the uronic acids (GlcA / IdoA) are mainly found.

## Modules complete in this genome
- Glycosaminoglycan biosynthesis, linkage tetrasaccharide (M00057)
- Glycosaminoglycan biosynthesis, chondroitin sulfate backbone (M00058)
